Cell wall polysaccharide biosynthesis in Mycolicibacterium sarraceniae

Class: Cell wall biogenesis. Proteins placed by automatic annotation (unreviewed entries).

Other members. Genes: aftA (MSAR_13490, A0A7I7SN88)
